Organism: Anditalea andensis. Proteins placed by automatic annotation (unreviewed entries).

Sub-pathway: N-formimidoyl-L-glutamate from L-histidine
Step 1 of 3: histidine ammonia-lyase (EC 4.3.1.3). Genes: EL17_11890 (A0A074KZI6)
  L-histidine = trans-urocanate + NH4(+) [RHEA:21232]
Step 2 of 3: urocanate hydratase (EC 4.2.1.49). Genes: hutU (EL17_11895, A0A074KUG9)
  4-imidazolone-5-propanoate = trans-urocanate + H2O [RHEA:13101]
Step 3 of 3: imidazolonepropionase (EC 3.5.2.7). Genes: hutI (EL17_11900, A0A074LIK2)
  4-imidazolone-5-propanoate + H2O = N-formimidoyl-L-glutamate [RHEA:23660]

Pathway: L-histidine degradation into L-glutamate (amino-acid degradation) in Anditalea andensis.
